Lipid metabolism > fatty acid metabolism > fatty acid desaturation > first desaturation > acyl-CoA desaturase (ADS/FAD5)
Chenopodium quinoa, MapMan bin assignment (MapMan store resource 546)

Identifier: 5.1.7.2.2
Parent bin: Lipid metabolism > fatty acid metabolism > fatty acid desaturation > first desaturation

Genes assigned to this bin (4):
- aur62011521-ra
- aur62011522-ra
- aur62016339-ra
- aur62016340-ra
